Organism: Lysinibacillus sphaericus DSM 28, genome GCF_002982115.1 (Bacilli); 4 of 8 orthologous groups of one pathway present.

- PdxB, 4-phosphoerythronate dehydrogenase (COG1052; EC 1.1.1.290): LS41612_RS20820 (WP_024362751.1, 320 aa)
  4-phospho-D-erythronate + NAD(+) = (R)-3-hydroxy-2-oxo-4-phosphooxybutanoate + NADH + H(+)
- dxs, Deoxyxylulose-5-phosphate synthase (COG1154; EC 2.2.1.7): LS41612_RS09150 (WP_024361174.1, 633 aa)
  D-glyceraldehyde 3-phosphate + pyruvate + H(+) = 1-deoxy-D-xylulose 5-phosphate + CO2
- SNZ1, Pyridoxal 5'-phosphate synthase subunit PdxS (COG0214; EC 4.3.3.6): LS41612_RS00060 (WP_024362936.1, 294 aa)
  aldehydo-D-ribose 5-phosphate + D-glyceraldehyde 3-phosphate + L-glutamine = pyridoxal 5'-phosphate + L-glutamate + phosphate + 3 H2O + H(+)
- SNZ2, Pyridoxal 5'-phosphate synthase subunit PdxT (glutamine amidotransferase) (COG0311; EC 4.3.3.6): LS41612_RS00055 (WP_024362937.1, 187 aa)
  aldehydo-D-ribose 5-phosphate + D-glyceraldehyde 3-phosphate + L-glutamine = pyridoxal 5'-phosphate + L-glutamate + phosphate + 3 H2O + H(+)
Not found in this genome: pdxA (COG1995), pdxJ (COG0854), pdxK (COG2240), pdxH (COG0259)

Pathway or system: Pyridoxal phosphate biosynthesis.
